A KEGG organism pathway
Organism: Anguilla rostrata (American eel) (Eukaryotes > Animals > Fishes > other Teleostei)
Derived from the reference map by orthology, which does not show that the pathway is active here.

[Reactions]
  2-trans,6-trans-Farnesal => Farnesoic acid. 2-trans,6-trans-Farnesal + NAD+ + H2O <=> Farnesoic acid + NADH + H+ (R08146, EC 1.2.1.3). Catalysed by aldehyde dehydrogenase (NAD+): 135235790, aldh16a1 (135243118), 135264143, aldh3a2b (135264144), 135264633.
  Cholesterol => 7-Dehydrocholesterol. Cholesterol + Oxygen + NADH + H+ <=> 7-Dehydrocholesterol + NAD+ + 2 H2O (R11007, EC 1.14.19.21). Catalysed by cholesterol 7-desaturase: zgc:92275 (135265162).
  Cholesterol => 7-Dehydrocholesterol. Cholesterol + Oxygen + NADPH + H+ <=> 7-Dehydrocholesterol + NADP+ + 2 H2O (R11008, EC 1.14.19.21). Catalysed by cholesterol 7-desaturase: zgc:92275.

The pathway described above: Insect hormone biosynthesis - Anguilla rostrata (American eel)
KEGG pathway arot00981
Class: Metabolism > Metabolism of terpenoids and polyketides
